A KEGG organism pathway
Organism: Sulfuriferula nivalis (Prokaryotes > Bacteria > Betaproteobacteria > Sulfuriferula)
Projected from a reference pathway through KEGG orthologs, so not all of it need apply to this organism.
Only part of this genome's gene assignments is listed here.

[Reactions]
* D-Ribulose 1,5-bisphosphate => 2-Phosphoglycolate + 3-Phospho-D-glycerate. D-Ribulose 1,5-bisphosphate + Oxygen <=> 3-Phospho-D-glycerate + 2-Phosphoglycolate (R03140, EC 4.1.1.39). Catalysed by ribulose-bisphosphate carboxylase large chain: cbbM (SFSGTM_07690), cbbL_1 (SFSGTM_11620), cbbL_2 (SFSGTM_30280); ribulose-bisphosphate carboxylase small chain: rbcS_1 (SFSGTM_11630), rbcS_2 (SFSGTM_30270).
* Glycolate + Oxygen <=> Glyoxylate + Hydrogen peroxide (R00475, EC 1.1.3.15). Catalysed by glycolate dehydrogenase FAD-linked subunit: glcD (SFSGTM_10300); glycolate dehydrogenase FAD-binding subunit: glcE (SFSGTM_10310).
* Glyoxylate + L-Glutamate => 2-Oxoglutarate + Glycine. Glycine + 2-Oxoglutarate <=> Glyoxylate + L-Glutamate (R00372, EC 2.6.1.44). Catalysed by alanine-glyoxylate transaminase / serine-glyoxylate transaminase / serine-pyruvate transaminase: SFSGTM_20910.
* Glyoxylate => Glycine. L-Alanine + Glyoxylate <=> Pyruvate + Glycine (R00369, EC 2.6.1.44). Catalysed by alanine-glyoxylate transaminase / serine-glyoxylate transaminase / serine-pyruvate transaminase: SFSGTM_20910.
* Glycine => L-Serine. 5,10-Methylenetetrahydrofolate + Glycine + H2O <=> Tetrahydrofolate + L-Serine (R00945, EC 2.1.2.1). Catalysed by glycine hydroxymethyltransferase: glyA (SFSGTM_22340).
* L-Serine + Glyoxylate <=> Hydroxypyruvate + Glycine (R00588, EC 2.6.1.45). Catalysed by alanine-glyoxylate transaminase / serine-glyoxylate transaminase / serine-pyruvate transaminase: SFSGTM_20910.
* Glycine => Ammonia. Glycine + Tetrahydrofolate + NAD+ <=> 5,10-Methylenetetrahydrofolate + Ammonia + CO2 + NADH + H+ (R01221, EC 1.4.1.27). Catalysed by glycine cleavage system P protein (glycine dehydrogenase) subunit 1: gcvPA (SFSGTM_21850); glycine cleavage system P protein (glycine dehydrogenase) subunit 2: gcvPB (SFSGTM_21840); glycine cleavage system T protein (aminomethyltransferase): gcvT (SFSGTM_21870); glycine cleavage system H protein: gcvH (SFSGTM_21860), gcvH5 (SFSGTM_27230), gcvH3 (SFSGTM_27250).
* Acetyl-CoA + Oxaloacetate <=> Citrate. Citrate + CoA <=> Acetyl-CoA + H2O + Oxaloacetate (R00351, EC 2.3.3.1). Catalysed by citrate synthase: SFSGTM_09500.
* Citrate <=> cis-Aconitate. Citrate <=> cis-Aconitate + H2O (R01325, EC 4.2.1.3). Catalysed by aconitate hydratase A / 2-methylisocitrate dehydratase: acnA (SFSGTM_20930).
* cis-Aconitate <=> Isocitrate. Isocitrate <=> cis-Aconitate + H2O (R01900, EC 4.2.1.3). Catalysed by aconitate hydratase A / 2-methylisocitrate dehydratase: acnA.
* Glycolate => Glyoxylate. Glycolate + Acceptor <=> Glyoxylate + Reduced acceptor (R00476, EC 1.1.99.14). Catalysed by glycolate dehydrogenase FAD-linked subunit: glcD; glycolate dehydrogenase FAD-binding subunit: glcE.
* L-Glutamate => L-Glutamine. ATP + L-Glutamate + Ammonia <=> ADP + Orthophosphate + L-Glutamine (R00253, EC 6.3.1.2). Catalysed by glutamine synthetase: SFSGTM_03230, SFSGTM_11040, glnN (SFSGTM_23950).
* Acetate => Acetyl-CoA. ATP + Acetate + CoA <=> AMP + Diphosphate + Acetyl-CoA (R00235, EC 6.2.1.1). Catalysed by acetyl-CoA synthetase: acsA (SFSGTM_13750).
* N-Formylderivatives => Formate. Formamide + H2O <=> Formate + Ammonia (R00524, EC 3.5.1.49). Catalysed by formamidase: fmdA (SFSGTM_14120).
* N-Formylderivatives => Formate. 10-Formyltetrahydrofolate + H2O <=> Formate + Tetrahydrofolate (R00944, EC 3.5.1.10). Catalysed by formyltetrahydrofolate deformylase: purU-3 (SFSGTM_16900), purU (SFSGTM_21380).

Name of this pathway: Glyoxylate and dicarboxylate metabolism - Sulfuriferula nivalis
KEGG pathway sniv00630
Class: Metabolism > Carbohydrate metabolism
